protein > degradation > ubiquitin > E3 > BTB/POZ Cullin3
Physcomitrium patens, MapMan bin assignment (MapMan 3, cosmoss V1.6)

Identifier: 29.5.11.4.5
Parent bin: protein > degradation > ubiquitin > E3
Child terms with annotated genes: protein > degradation > ubiquitin > E3 > BTB/POZ Cullin3 > Cullin3 (2); protein > degradation > ubiquitin > E3 > BTB/POZ Cullin3 > BTB/POZ (8)

Genes assigned to this bin (3):
- Pp1s48_17V6.1
- Pp1s37_156V6.1
- Pp1s146_84V6.1

Further genes annotated to more specific terms (10):
- Pp1s31_336V6.1
- Pp1s314_51V6.1
- Pp1s311_38V6.1
- Pp1s365_10V6.1
- Pp1s84_83V6.1
- Pp1s205_22V6.1
- Pp1s349_1V6.1
- Pp1s271_32V6.1
- Pp1s314_51V6.3
- Pp1s148_71V6.1
